Organism: Daucus carota
Source: MapMan bin assignment (PLAZA 5.0)

Sulfhydryl oxidase (1):
DCAR_021961

Carrier (1):
DCAR_030346

MapMan bin: Protein modification > cysteine disulfide formation > mitochondrion
Identifier: 18.12.3
Parent bin: Protein modification > cysteine disulfide formation
Child terms with annotated genes: Protein modification > cysteine disulfide formation > mitochondrion > sulfhydryl oxidase (ERV1) (1); Protein modification > cysteine disulfide formation > mitochondrion > disulfide carrier protein (MIA40) (1)
